Clusters of the STRING functional association network
Organism: Paenarthrobacter nicotinovorans

Mixed, incl. CoA carboxylase activity, and Biotin-binding site: GAT86346.1, GAT86348.1, GAT86349.1, GAT86356.1, GAT87137.1, GAT87764.1, GAT88524.1, GAT88628.1, GAT88630.1, GAT88831.1, GAT88832.1, GAT89000.1, fabH, acpP, GAT89003.1, accD, GAT85869.1
UMP salvage, and Adenosine to inosine editing: GAT86562.1, GAT86620.1, upp, GAT88591.1, GAT89290.1
Mixed, incl. Adenosine deaminase, and Ribonucleoside hydrolase-like: GAT86485.1, GAT86605.1, rbsK, GAT86614.1, rbsK-2, GAT87492.1, GAT87493.1
Acetyl-CoA carboxylase, and Biotin-binding site: GAT87137.1, GAT87764.1, GAT88628.1, GAT88630.1, GAT88831.1, GAT88832.1, GAT89000.1, fabH, acpP, GAT89003.1, accD
Mixed, incl. Purine nucleobase metabolic process, and Permease family: GAT87800.1, GAT87802.1, GAT87803.1, GAT87804.1, GAT87805.1, GAT87806.1, GAT87807.1, GAT87808.1, GAT87813.1, GAT87814.1, GAT87949.1, GAT87950.1
Mixed, incl. Purine nucleobase catabolic process, and MobA-like NTP transferase: GAT87800.1, GAT87802.1, GAT87803.1, GAT87804.1, GAT87808.1
Mixed, incl. Cellular modified amino acid biosynthetic process, and Bacterial PH domain: panD, panB, GAT88728.1, panC, GAT88730.1, GAT88731.1, GAT88732.1, GAT88733.1, GAT88734.1, GAT88735.1, GAT88736.1, folE, ftsH, GAT88739.1, GAT88740.1, tilS, GAT88742.1, GAT88743.1, GAT88744.1
Fatty acid biosynthesis, and S-acyltransferase activity: GAT87764.1, GAT89000.1, fabH, acpP, GAT89003.1
Mixed, incl. Pantothenate biosynthesis, and Folic acid biosynthetic process: panD, panB, panC, GAT88730.1, GAT88731.1, GAT88732.1, GAT88733.1, GAT88734.1, GAT88735.1, GAT88736.1, folE, ftsH
Folic acid biosynthetic process, and AAA ATPase, AAA+ lid domain: GAT88734.1, GAT88735.1, GAT88736.1, folE, ftsH
Mixed, incl. Nucleoside salvage, and Zincin-like metallopeptidase: GAT88739.1, GAT88740.1, tilS, GAT88742.1, GAT88743.1
Mixed, incl. RecF/RecN/SMC, N-terminal, and RNA-binding S4 domain: der, cmk, GAT88703.1, GAT88704.1, GAT88705.1, GAT88706.1, GAT88721.1, nadK, GAT88723.1, GAT88724.1, GAT88725.1, GAT88726.1, GAT88727.1, smc
Mixed, incl. Chromosome segregation, and Cytidylate kinase: der, cmk, GAT88703.1, GAT88704.1, GAT88705.1, GAT88706.1, smc
Mixed, incl. NADP biosynthetic process, and RecF/RecN/SMC, N-terminal: GAT88721.1, nadK, GAT88723.1, GAT88724.1, GAT88725.1, GAT88726.1
Mixed, incl. Peptidoglycan biosynthesis, and Cell division: GAT86428.1, GAT86443.1, GAT86879.1, GAT86962.1, GAT86963.1, GAT87171.1, GAT87172.1, GAT87173.1, GAT87174.1, GAT87175.1, GAT87176.1, GAT87177.1, GAT87232.1, GAT85358.1, GAT87447.1, GAT85584.1, GAT87843.1, GAT88039.1, GAT88114.1, GAT88479.1, GAT88652.1, lspA, GAT88654.1, GAT88655.1, sepF, GAT88657.1, GAT88658.1, ftsZ, GAT88660.1, murC, murG, GAT88663.1, murD, mraY, murF, murE, GAT88668.1, GAT88669.1, rsmH, mraZ, GAT88680.1, murB, GAT88965.1, GAT88966.1, GAT88992.1, GAT88994.1, ddl, GAT89050.1, GAT89071.1, GAT89500.1, GAT85798.1, GAT86047.1, ftsE, GAT86073.1, GAT86074.1, murI, GAT86320.1, GAT86321.1, GAT86335.1
Peptidoglycan biosynthesis, and Cell division: GAT86428.1, GAT87171.1, GAT87172.1, GAT87173.1, GAT87174.1, GAT87175.1, GAT87176.1, GAT87177.1, GAT87232.1, GAT85358.1, GAT87447.1, GAT87843.1, GAT88039.1, GAT88114.1, GAT88479.1, GAT88652.1, lspA, GAT88654.1, GAT88655.1, sepF, GAT88657.1, GAT88658.1, ftsZ, GAT88660.1, murC, murG, GAT88663.1, murD, mraY, murF, murE, GAT88668.1, GAT88669.1, rsmH, mraZ, GAT88680.1, murB, GAT88965.1, GAT88966.1, ddl, GAT89050.1, GAT89071.1, GAT89500.1, GAT85798.1, GAT86047.1, ftsE, GAT86073.1, GAT86074.1, murI, GAT86335.1
Mixed, incl. Regulation of cell shape, and Protein kinase domain: GAT87171.1, GAT87172.1, GAT87173.1, GAT87174.1, GAT87175.1, GAT87176.1, GAT87177.1, GAT85358.1, GAT88114.1, GAT88479.1, GAT88652.1, lspA, GAT88654.1, GAT88655.1, sepF, GAT88657.1, GAT88658.1, ftsZ, GAT88660.1, murC, murG, GAT88663.1, murD, mraY, murF, murE, GAT88668.1, GAT88669.1, rsmH, mraZ, GAT88680.1, murB, ddl, GAT89050.1, GAT89071.1, murI, GAT86335.1
Mixed, incl. Cell shape, and Reproduction: GAT85358.1, GAT88479.1, GAT88652.1, lspA, GAT88654.1, GAT88655.1, sepF, GAT88657.1, GAT88658.1, ftsZ, GAT88660.1, murC, murG, GAT88663.1, murD, mraY, murF, murE, GAT88668.1, GAT88669.1, rsmH, mraZ, murB, ddl, GAT89050.1, murI
Cell shape, and rRNA base methylation: GAT88479.1, GAT88660.1, murC, murG, GAT88663.1, murD, mraY, murF, murE, GAT88668.1, GAT88669.1, rsmH, mraZ, murB, ddl, GAT89050.1, murI
Cell shape: GAT88660.1, murC, murG, GAT88663.1, murD, mraY, murF, murE, GAT88668.1, murB, ddl, GAT89050.1
Mur ligase, C-terminal, and Lipid glycosylation: murC, murG, murD, mraY, murF, murE
Septation, and Regulation of pH: GAT88655.1, sepF, GAT88657.1, GAT88658.1, ftsZ
Serine/threonine-protein kinase, active site, and Protein phosphatase 2C family: GAT87171.1, GAT87172.1, GAT87173.1, GAT87174.1, GAT87175.1, GAT87176.1, GAT87177.1, GAT88680.1, GAT89071.1, GAT86335.1
PASTA domain, and Forkhead associated domain: GAT87171.1, GAT87172.1, GAT87173.1, GAT87176.1, GAT87177.1
Mixed, incl. Peptidase M23, and Peptidase M15B: GAT86428.1, GAT87232.1, GAT87447.1, GAT87843.1, GAT88039.1, GAT88965.1, GAT88966.1, GAT89500.1, GAT85798.1, GAT86047.1, ftsE, GAT86073.1, GAT86074.1
Peptidase M15B, and Penicillin binding: GAT86428.1, GAT87232.1, GAT87447.1, GAT87843.1, GAT85798.1
Peptidase M23, and NlpC/P60 family: GAT88965.1, GAT88966.1, ftsE, GAT86073.1, GAT86074.1
FemABX peptidyl transferase, and CobB/CobQ-like glutamine amidotransferase domain: GAT86443.1, GAT86962.1, GAT86963.1, GAT88992.1, GAT88994.1
Mixed, incl. Signal peptide processing, and Horizontal gene transfer: GAT86451.1, GAT86896.1, GAT86908.1, xerC, GAT89006.1, GAT89007.1, GAT89008.1, GAT89010.1, GAT89011.1, GAT89012.1, GAT85793.1, GAT86017.1, GAT86302.1
Mixed, incl. DNA integration, and Subunit ChlI of Mg-chelatase: xerC, GAT89006.1, GAT89007.1, GAT89008.1, GAT86017.1
Alanine metabolic process, and tRNA threonylcarbamoyladenosine modification: GAT86524.1, GAT86678.1, GAT87243.1, GAT87445.1, GAT87446.1, GAT87448.1, GAT87449.1, GAT88235.1, GAT89905.1, GAT85813.1, GAT85814.1, GAT85815.1, GAT85816.1, tsaD, GAT86325.1, GAT86326.1
Alanine metabolic process, and tRNA threonylcarbamoyladenosine modification: GAT86524.1, GAT86678.1, GAT87243.1, GAT88235.1, GAT89905.1, GAT85813.1, GAT85814.1, GAT85815.1, GAT85816.1, tsaD
tRNA threonylcarbamoyladenosine modification, and N-terminal protein amino acid acetylation: GAT85813.1, GAT85814.1, GAT85815.1, GAT85816.1, tsaD
Mixed, incl. Nicotinate and nicotinamide metabolism, and Guanosine tetraphosphate metabolic process: GAT86484.1, GAT86953.1, nadD, GAT87103.1, GAT87130.1, GAT87996.1, GAT87999.1, GAT88000.1, GAT88001.1, GAT88002.1, GAT88221.1, GAT88562.1, GAT88563.1, GAT88564.1, rnj, dapA, GAT88568.1, GAT88802.1, nadE, GAT89553.1, GAT89674.1, GAT89675.1, GAT89677.1, GAT89678.1, GAT89679.1, GAT89680.1, GAT89681.1, GAT85964.1, GAT86152.1, GAT86153.1, GAT86194.1, GAT86195.1, nadA, GAT86197.1, GAT86198.1
Mixed, incl. Pyridine nucleotide metabolic process, and NAD(P)+ transhydrogenase activity: nadD, GAT87103.1, GAT88562.1, GAT88563.1, GAT88564.1, rnj, dapA, GAT88568.1, nadE, GAT89674.1, GAT89675.1, GAT89677.1, GAT89678.1, GAT89679.1, GAT89680.1, GAT89681.1, GAT85964.1, GAT86152.1, GAT86153.1, GAT86194.1, GAT86195.1, nadA, GAT86197.1, GAT86198.1
Mixed, incl. Pyridine nucleotide biosynthetic process, and NAD catabolic process: nadD, GAT87103.1, GAT88562.1, GAT88563.1, GAT88564.1, rnj, dapA, GAT88568.1, nadE, GAT85964.1, GAT86152.1, GAT86153.1, GAT86194.1, GAT86195.1, nadA, GAT86197.1, GAT86198.1
NAD biosynthetic process, and NAD catabolic process: nadD, GAT87103.1, nadE, GAT85964.1, GAT86152.1, GAT86153.1, GAT86194.1, GAT86195.1, nadA, GAT86197.1, GAT86198.1
Pyridine nucleotide metabolic process: nadD, GAT87103.1, nadE, GAT85964.1, GAT86152.1, GAT86153.1
Citrate lyase beta subunit-like, and 3-hydroxyacyl-[acyl-carrier-protein] dehydratase activity: GAT88623.1, GAT88624.1, GAT88631.1, GAT88829.1, GAT85691.1
NAD biosynthetic process, and AraR-like, winged helix DNA-binding domain: GAT86194.1, GAT86195.1, nadA, GAT86197.1, GAT86198.1
